Gluconeogenesis in Luteipulveratus mongoliensis MN07-A0370

Genome GCF_001190945.1 (Actinomycetota); 3 of 6 orthologous groups present.

- PpsA, Phosphoenolpyruvate synthase/pyruvate phosphate dikinase (COG0574; EC 2.7.9.1;EC 2.7.9.2): VV02_RS21090 (WP_052597367.1, 796 aa)
  pyruvate + phosphate + ATP = phosphoenolpyruvate + AMP + diphosphate + H(+); pyruvate + ATP + H2O = phosphoenolpyruvate + AMP + phosphate + 2 H(+)
- PckG, Phosphoenolpyruvate carboxykinase, GTP-dependent (COG1274; EC 4.1.1.32): VV02_RS24520 (WP_052595938.1, 607 aa)
  oxaloacetate + GTP = phosphoenolpyruvate + GDP + CO2
- SuhB, Archaeal fructose-1,6-bisphosphatase (COG0483; EC 3.1.3.11): VV02_RS12155 (WP_052591794.1, 267 aa), VV02_RS16350 (WP_052597121.1, 277 aa), VV02_RS19805 (WP_052594340.1, 269 aa), VV02_RS22335 (WP_052595226.1, 255 aa)
  beta-D-fructose 1,6-bisphosphate + H2O = beta-D-fructose 6-phosphate + phosphate
Not found in this genome: PckA (COG1866), Fbp (COG0158), FbpC (COG3855)
